Organism: Gossypium hirsutum
Source: MapMan bin assignment (PLAZA 5.0)

Genes assigned to this bin (10):
Gohir.A01G100900, Gohir.A07G074000, Gohir.A11G169700, Gohir.D01G085400, Gohir.D02G103100, Gohir.D04G098033, Gohir.D05G325801, Gohir.D07G078700, Gohir.D08G156000, Gohir.D11G175900

MapMan bin: Cell wall organisation > hemicellulose > xyloglucan > modification and degradation > xyloglucan O-acetyltransferase (AXY9)
Identifier: 21.2.1.2.1
Parent bin: Cell wall organisation > hemicellulose > xyloglucan > modification and degradation
